Pathway: Streptomycin biosynthesis - Gardnerella swidsinskii
KEGG pathway gsw00521
Organism: Gardnerella swidsinskii (Prokaryotes > Bacteria > Actinomycetota > Gardnerella)
Projected from a reference pathway through KEGG orthologs, so not all of it need apply to this organism.
Class: Metabolism > Biosynthesis of other secondary metabolites

Reactions
- dTDP-glucose => dTDP-4-oxo-6-deoxy-D-glucose. dTDP-glucose <=> dTDP-4-oxo-6-deoxy-D-glucose + H2O (R06513, EC 4.2.1.46). Catalysed by dTDP-glucose 4,6-dehydratase: rfbB (K9E37_02300).
- D-Glucose 1-phosphate <=> D-Glucose 6-phosphate (R08639, EC 5.4.2.2). Catalysed by phosphoglucomutase: pgm (K9E37_04630).
- D-Glucose 6-phosphate <=> 1D-myo-Inositol 3-phosphate (R07324, EC 5.5.1.4). Catalysed by myo-inositol-1-phosphate synthase: K9E37_02790.
- 1D-myo-Inositol 3-phosphate => myo-Inositol. 1D-myo-Inositol 3-phosphate + H2O <=> myo-Inositol + Orthophosphate (R01187, EC 3.1.3.25). Catalysed by myo-inositol-1(or 4)-monophosphatase: K9E37_01095.
